RNA biosynthesis > siRNA biogenesis > DRB4-DRB7 > 1 regulator complex > DRB7 component
Arabidopsis thaliana, MapMan bin assignment (Mercator4 X4, Ensembl Plants 39)

Identifier: 15.5.8.2
Parent bin: RNA biosynthesis > siRNA biogenesis > DRB4-DRB7 > 1 regulator complex

Genes assigned to this bin (3):
- AT4G00420 (Double-stranded RNA-binding domain (DsRBD)-containing protein)
- DCL4 (dicer-like 4)
- RTL1
